Organism: Pseudomonas sihuiensis. Proteins placed by automatic annotation (unreviewed entries).

Sub-pathway: 2-hydroxy-3-oxobutyl phosphate from D-ribulose 5-phosphate
Step 1 of 1: 3,4-dihydroxy-2-butanone-4-phosphate synthase (EC 4.1.99.12). Genes: ribB (SAMN05216363_3138, A0A1H2MDR6)
  D-ribulose 5-phosphate = (2S)-2-hydroxy-3-oxobutyl phosphate + formate + H(+) [RHEA:18457]

Sub-pathway: 5-amino-6-(D-ribitylamino)uracil from GTP
Step 1 of 4: GTP cyclohydrolase II (EC 3.5.4.25). Genes: ribA (SAMN05216363_3131, A0A1H2MBE9)
  GTP + 4 H2O = 2,5-diamino-6-hydroxy-4-(5-phosphoribosylamino)-pyrimidine + formate + 2 phosphate + 3 H(+) [RHEA:23704]
Step 2 of 4: diaminohydroxyphosphoribosylaminopyrimidine deaminase (EC 3.5.4.26); 5-amino-6-(5-phosphoribosylamino)uracil reductase (EC 1.1.1.193). Genes: SAMN05216363_3140 (A0A1H2MBJ5)
  2,5-diamino-6-hydroxy-4-(5-phosphoribosylamino)-pyrimidine + H2O + H(+) = 5-amino-6-(5-phospho-D-ribosylamino)uracil + NH4(+) [RHEA:21868]
  5-amino-6-(5-phospho-D-ribitylamino)uracil + NADP(+) = 5-amino-6-(5-phospho-D-ribosylamino)uracil + NADPH + H(+) [RHEA:17845]

Sub-pathway: riboflavin from 2-hydroxy-3-oxobutyl phosphate and 5-amino-6-(D-ribitylamino)uracil
Step 1 of 2: 6,7-dimethyl-8-ribityllumazine synthase (EC 2.5.1.78). Genes: ribH (SAMN05216363_3137, A0A1H2MBR0)
  (2S)-2-hydroxy-3-oxobutyl phosphate + 5-amino-6-(D-ribitylamino)uracil = 6,7-dimethyl-8-(1-D-ribityl)lumazine + phosphate + 2 H2O + H(+) [RHEA:26152]

Pathway: riboflavin biosynthesis (cofactor biosynthesis) in Pseudomonas sihuiensis.
